NAD(+) biosynthesis in Halteria grandinella

Class: Cofactor biosynthesis. Proteins placed by automatic annotation (unreviewed entries).

Sub-pathway: NAD(+) from deamido-NAD(+) (L-Gln route)
Step 1 of 1: NAD(+) synthase (glutamine-hydrolyzing) (EC 6.3.5.1). Genes: FGO68_gene14753 (A0A8J8NXY9), FGO68_gene11669 (A0A8J8T4X0)
  deamido-NAD(+) + L-glutamine + ATP + H2O = L-glutamate + AMP + diphosphate + NAD(+) + H(+) [RHEA:24384]

Sub-pathway: nicotinate D-ribonucleotide from nicotinate
Step 1 of 1: nicotinate phosphoribosyltransferase (EC 6.3.4.21). Genes: FGO68_gene6810 (A0A8J8NXA8)
  5-phospho-alpha-D-ribose 1-diphosphate + nicotinate + ATP + H2O = nicotinate beta-D-ribonucleotide + ADP + phosphate + diphosphate [RHEA:36163]
